Transport, Outer Membrane Porin in Anaerosphaera aminiphila DSM 21120
Subsystem of EMBL GEMs Anaerosphaera aminiphila DSM 21120, a genome-scale metabolic model of Anaerosphaera aminiphila DSM 21120. It holds 31 reactions.
The model file names no subsystems; reactions are grouped by the subsystem or pathway that their identifiers have in BiGG, VMH, KEGG or MetaCyc, so a group may be only a fragment of its pathway.

reaction | equation | compartment | EC | gene rule | PMID
23cAMP transport via diffusion (extracellular to periplasm) | 2',3'-Cyclic AMP [extracellular space] <=> 2',3'-Cyclic AMP [periplasm] | several | - | - | -
23cCMP transport via diffusion (extracellular to periplasm) | 2',3'-Cyclic CMP [extracellular space] <=> 2',3'-Cyclic CMP [periplasm] | several | - | - | -
23cGMP transport via diffusion (extracellular to periplasm) | 2',3'-Cyclic GMP [extracellular space] <=> 2',3'-Cyclic GMP [periplasm] | several | - | - | -
23cUMP transport via diffusion (extracellular to periplasm) | 2',3'-Cyclic UMP [extracellular space] <=> 2',3'-Cyclic UMP [periplasm] | several | - | - | -
LalaDgluMdapDala (pentapeptide) transport via diffusion (extracellular to periplasm) | L-alanine-D-glutamate-meso-2,6-diaminoheptanedioate-D-alanine [extracellular space] <=> L-alanine-D-glutamate-meso-2,6-diaminoheptanedioate-D-alanine [periplasm] | several | - | - | -
5-Dehydro-D-gluconate transport via diffusion (extracellular to periplasm) | 5-Dehydro-D-gluconate [extracellular space] <=> 5-Dehydro-D-gluconate [periplasm] | several | - | - | -
Adenine transport via diffusion (extracellular to periplasm) | Adenine [extracellular space] <=> Adenine [periplasm] | several | - | - | -
Allose transport via diffusion (extracellular to periplasm) | D-Allose [extracellular space] <=> D-Allose [periplasm] | several | - | - | -
GlcNAc-anhMurNAc transport via diffusion (extracellular to periplasm) | N-Acetyl-D-glucosamine(anhydrous)N-Acetylmuramic acid [extracellular space] <=> N-Acetyl-D-glucosamine(anhydrous)N-Acetylmuramic acid [periplasm] | several | - | - | -
L-aspartate transport via diffusion (extracellular to periplasm) | L-Aspartate [extracellular space] <=> L-Aspartate [periplasm] | several | - | - | -
Cadmium (Cd+2) transport via diffusion (extracellular to periplasm) | Cadmium [extracellular space] <=> Cadmium [periplasm] | several | - | - | -
Choline transport via diffusion (extracellular to periplasm) | Choline [extracellular space] <=> Choline [periplasm] | several | - | - | -
Copper (Cu+2) transport via diffusion (extracellular to periplasm) | Cu2+ [extracellular space] <=> Cu2+ [periplasm] | several | - | - | -
L-cysteine transport via diffusion (extracellular to periplasm) | L-Cysteine [extracellular space] <=> L-Cysteine [periplasm] | several | - | - | -
D-Alanine transport via diffusion (extracellular to periplasm) | D-Alanine [extracellular space] <=> D-Alanine [periplasm] | several | - | - | -
L-glutamine transport via diffusion (extracellular to periplasm) | L-Glutamine [extracellular space] <=> L-Glutamine [periplasm] | several | - | - | -
Guanosine transport via diffusion (extracellular to periplasm) | Guanosine [extracellular space] <=> Guanosine [periplasm] | several | - | - | -
H2O transport via diffusion (extracellular to periplasm) | H2O [extracellular space] <=> H2O [periplasm] | several | - | none (spontaneous) | -
Hypoxanthine transport via diffusion (extracellular to periplasm) | Hypoxanthine [extracellular space] <=> Hypoxanthine [periplasm] | several | - | - | -
Citrate transport via diffusion extracellular to periplasm | Isocitrate [extracellular space] <=> Isocitrate [periplasm] | several | - | - | -
Potassium transport via diffusion (extracellular to periplasm) | Potassium [extracellular space] <=> Potassium [periplasm] | several | - | - | -
L-alanyl-L-glutamate transport via diffusion (extracellular to periplasm) | L-alanine-L-glutamate [extracellular space] <=> L-alanine-L-glutamate [periplasm] | several | - | - | -
L-lysine transport via diffusion (extracellular to periplasm) | L-Lysine [extracellular space] <=> L-Lysine [periplasm] | several | - | - | -
D-Malate transport via diffusion (extracellular to periplasm) | D-Malate [extracellular space] <=> D-Malate [periplasm] | several | - | - | -
Magnesium (Mg+2) transport via diffusion (extracellular to periplasm) | Magnesium [extracellular space] <=> Magnesium [periplasm] | several | - | - | -
Ammonia transport via diffusion (extracellular to periplasm) | Ammonium [extracellular space] <=> Ammonium [periplasm] | several | - | none (spontaneous) | -
Nitrite transport via diffusion (extracellular to periplasm) | Nitrite [extracellular space] <=> Nitrite [periplasm] | several | - | - | -
Ornithine transport via diffusion (extracellular to periplasm) | Ornithine [extracellular space] <=> Ornithine [periplasm] | several | - | - | -
Pantothenate transport via diffusion (extracellular to periplasm) | (R)-Pantothenate [extracellular space] <=> (R)-Pantothenate [periplasm] | several | - | - | -
Putrescine transport via diffusion (extracellular to periplasm) | Putrescine [extracellular space] <=> Putrescine [periplasm] | several | - | - | -
Ribose transport via diffusion (extracellular to periplasm) | D-Ribose [extracellular space] <=> D-Ribose [periplasm] | several | - | - | -